Protein export - Serratia entomophila
KEGG pathway senp03060
Organism: Serratia entomophila (Prokaryotes > Bacteria > Enterobacteria > Serratia)
Projected from a reference pathway through KEGG orthologs, so not all of it need apply to this organism.
Only part of this genome's gene assignments is listed here.
Class: Genetic Information Processing > Folding, sorting and degradation

[Genes]
ffs (KHA73_05335): signal recognition particle 4.5S RNA [K01983]
secA (KHA73_03395): preprotein translocase subunit SecA [K03070; EC 7.4.2.8]
secB (KHA73_23615): preprotein translocase subunit SecB [K03071]
secD (KHA73_05090): preprotein translocase subunit SecD [K03072]
secE (KHA73_21950): preprotein translocase subunit SecE [K03073]
secF (KHA73_05095): preprotein translocase subunit SecF [K03074]
secG (KHA73_01860): preprotein translocase subunit SecG [K03075]
secY (KHA73_01100): preprotein translocase subunit SecY [K03076]
lepB (KHA73_18395): signal peptidase I [K03100; EC 3.4.21.89]
lspA (KHA73_03060): signal peptidase II [K03101; EC 3.4.23.36]
ffh (KHA73_03845): signal recognition particle subunit SRP54 [K03106; EC 3.6.5.4]
ftsY (KHA73_22250): fused signal recognition particle receptor [K03110]
tatA (KHA73_22100): sec-independent protein translocase protein TatA [K03116]
tatB (KHA73_22095): sec-independent protein translocase protein TatB [K03117]
tatC (KHA73_22090): sec-independent protein translocase protein TatC [K03118]
yajC (KHA73_05085): preprotein translocase subunit YajC [K03210]
yidC (KHA73_23060): YidC/Oxa1 family membrane protein insertase [K03217]
tatA (KHA73_06155): sec-independent protein translocase protein TatE [K03425]
secM (KHA73_03390): secretion monitor [K13301]
